Nucleotides and nucleic acids in Treponema pallidum subsp pallidum str Sea 81 4
Subsystem of EMBL GEMs Treponema pallidum subsp pallidum str Sea 81 4, a genome-scale metabolic model of Treponema pallidum subsp pallidum str Sea 81 4. It holds 5 reactions and 1 gene.
The model file names no subsystems; reactions are grouped by the subsystem or pathway that their identifiers have in BiGG, VMH, KEGG or MetaCyc, so a group may be only a fragment of its pathway.

reaction | equation | compartment | EC | gene rule | PMID
3NUCLE1: 3  nucleotidase  3  AMP | H2O + 3'-AMP → Adenosine + Phosphate | cytosol | 3.1.3.6 | WP_010881553.1 | -
3NUCLE2: 3  nucleotidase  3  UMP | H2O + 3'-UMP → Phosphate + Uridine | cytosol | 3.1.3.6 | WP_010881553.1 | -
3NUCLE3: 3  nucleotidase  3  cMP | H2O + 3'-cmp → Cytidine + Phosphate | cytosol | 3.1.3.6 | WP_010881553.1 | -
3NUCLE4: 3  nucleotidase  guanosine 3  phosphate | H2O + 3'-GMP → Guanosine + Phosphate | cytosol | 3.1.3.6 | WP_010881553.1 | -
ADADir: Deoxycytidine kinase | ATP + Deoxycytidine → ADP + DCMP + H+ | cytosol | 2.7.1.145, 2.7.1.213, 2.7.1.74 | - | -